Riboflavin biosynthesis in Pseudoduganella rivuli

Class: Cofactor biosynthesis. Proteins placed by automatic annotation (unreviewed entries).

Sub-pathway: 2-hydroxy-3-oxobutyl phosphate from D-ribulose 5-phosphate
Step 1 of 1: 3,4-dihydroxy-2-butanone-4-phosphate synthase (EC 4.1.99.12). Genes: ribB (GJ700_11350, A0A7X2IM02)
  D-ribulose 5-phosphate = (2S)-2-hydroxy-3-oxobutyl phosphate + formate + H(+) [RHEA:18457]

Sub-pathway: 5-amino-6-(D-ribitylamino)uracil from GTP
Step 1 of 4: GTP cyclohydrolase II (EC 3.5.4.25). Genes: ribA (GJ700_29805, A0A7X2LVW3)
  GTP + 4 H2O = 2,5-diamino-6-hydroxy-4-(5-phosphoribosylamino)-pyrimidine + formate + 2 phosphate + 3 H(+) [RHEA:23704]
Step 2 of 4: diaminohydroxyphosphoribosylaminopyrimidine deaminase (EC 3.5.4.26); 5-amino-6-(5-phosphoribosylamino)uracil reductase (EC 1.1.1.193). Genes: ribD (GJ700_11480, A0A7X2LSU8)
  2,5-diamino-6-hydroxy-4-(5-phosphoribosylamino)-pyrimidine + H2O + H(+) = 5-amino-6-(5-phospho-D-ribosylamino)uracil + NH4(+) [RHEA:21868]
  5-amino-6-(5-phospho-D-ribitylamino)uracil + NADP(+) = 5-amino-6-(5-phospho-D-ribosylamino)uracil + NADPH + H(+) [RHEA:17845]

Sub-pathway: riboflavin from 2-hydroxy-3-oxobutyl phosphate and 5-amino-6-(D-ribitylamino)uracil
Step 1 of 2: 6,7-dimethyl-8-ribityllumazine synthase (EC 2.5.1.78). Genes: ribH (GJ700_11345, A0A7X2IMQ1)
  (2S)-2-hydroxy-3-oxobutyl phosphate + 5-amino-6-(D-ribitylamino)uracil = 6,7-dimethyl-8-(1-D-ribityl)lumazine + phosphate + 2 H2O + H(+) [RHEA:26152]
